Toxoplasmosis - Sus scrofa (pig)
KEGG pathway ssc05145
Organism: Sus scrofa (pig) (Eukaryotes > Animals > Mammals > Artiodactyla)
Genes are placed on KEGG's reference pathway by orthology. The organism may not use every step.
Class: Human Diseases > Infectious disease: parasitic

Toxoplasma gondii is an obligate intracellular parasite that is prevalent worldwide. The tachyzoite form acquired by oral ingestion downmodulates proinflammatory signaling pathways via various mechanisms. During early infection, nuclear translocation of NFkB is temporally blocked and p38 MAPK phosphorylation is prevented, suppressing IL-12 production. Another pathway for IL-12 induction occurs through CCR5 dependent pathway, but parasitic induction of an eicosanoid LXA4 contributes to the downregulation of IL-12. Direct activation of STAT3 by the parasite enhance anti-inflammatory function of IL-10 and TGF beta. T. gondii can cause lifelong chronic infection by establishing an anti-apoptotic environment through induction of bcl-2 or IAPs and by redirecting LDL-mediated cholesterol transport to scavenge nutrients from the host.

## Interactions and regulation (reference wiring, genes placed by orthology)
  IFNG binds IFNGR1/IFNGR2.
  IFNGR1/IFNGR2 binds JAK1/JAK2.
  JAK1/JAK2 activates STAT1 by phosphorylation.
  STAT1 induces expression of NOS2.
  LY96 binds TLR4.
  TLR4 activates MYD88.
  MYD88 activates IRAK1/IRAK4.
  IRAK1/IRAK4 activates TRAF6.
  TRAF6 activates the complex of TAB1/TAB2 + MAP3K7.
  SOCS1 inhibits JAK1/JAK2 by binding.
  LAMC1 group (LAMC1, LAMB1, LAMA2, LAMA1, LAMA3, LAMA5, LAMA4, LAMB2, LAMB3, LAMB4, LAMC2, LAMC3) binds ITGA6/ITGB1.
  HSPA1L group (HSPA1L, HSPA8, HSPA1B, HSPA6) binds TLR2.
  TLR2 activates MYD88.
  MAP3K7 activates MAP2K3/MAP2K6 and CHUK/IKBKB/IKBKG by phosphorylation.
  MAP3K7 indirectly activates MAPK10/MAPK9/MAPK8 and MAPK1/MAPK3 by phosphorylation.
  MAP2K3/MAP2K6 activates MAPK13 group (MAPK13, MAPK14, MAPK11, MAPK12) by phosphorylation.
  CHUK/IKBKB/IKBKG phosphorylates NFKBIA/NFKBIB.
  NFKBIA/NFKBIB dissociates from NFKB1/RELA.
  NFKB1/RELA induces expression of NOS2, IL12A/IL12B, TNF, BCL2/BCL2L1 and BIRC3 group (BIRC3, BIRC2, XIAP, BIRC7).
  BIRC3 group inhibits CASP9 and CASP3.
  CASP9 activates CASP3.
  TNF binds TNFRSF1A.
  TNFRSF1A indirectly activates CASP8.
  CASP8 activates CASP3.
  CD40LG binds CD40.
  CD40 indirectly induces expression of IL12A/IL12B.
  GNAI1 group (GNAI1, GNAI3, GNAI2, GNAO1) indirectly activates PIK3CG/PIK3R6/PIK3R5.
  PIK3CG/PIK3R6/PIK3R5 activates PDPK1 via Phosphatidylinositol-3,4,5-trisphosphate.
  PDPK1 activates AKT1/AKT2/AKT3 by phosphorylation.
  AKT1/AKT2/AKT3 inhibits BAD by phosphorylation.
  CYCS group (CYCS, 100519295 [CYC], 100522842 [CYC], 100621347 [CYC]) activates CASP9.
  PPIF activates CCR5.
  CCR5 activates GNAI1 group.
  GNAI1 group indirectly induces expression of IL12A/IL12B.
  ALOX5 is linked to Lipoxin A4 (relation type not given).
  IL10 binds IL10RA/IL10RB.
  IL10RA/IL10RB binds JAK1/TYK2.
  JAK1/TYK2 activates STAT3 by phosphorylation.
  STAT3 indirectly represses expression of IL12A/IL12B.

## Genes
  ALOX5 (100156205): LOW QUALITY PROTEIN: arachidonate 5-lipoxygenase [K00461; EC 1.13.11.34]
  BAD (100521065): LOW QUALITY PROTEIN: bcl2-associated agonist of cell death [K02158]
  BCL2 (100049703): apoptosis regulator Bcl-2 isoform X1 [K02161]
  CASP3 (397244): caspase-3 [K02187; EC 3.4.22.56]
  NFKB1 (751869): nuclear factor NF-kappa-B p105 subunit [K02580]
  NFKBIB (100621111): NF-kappa-B inhibitor beta [K02581]
  TNF (397086): tumor necrosis factor [K03156]
  TNFRSF1A (397020): tumor necrosis factor receptor superfamily member 1A precursor [K03158]
  CD40 (397395): tumor necrosis factor receptor superfamily member 5 precursor [K03160]
  CD40LG (397231): CD40 ligand [K03161]
  TRAF6 (396629): TNF receptor-associated factor 6 [K03175; EC 2.3.2.27]
  HSPA1L (100144518): heat shock 70 kDa protein 1-like [K03283]
  HSPA8 (100511890): heat shock cognate 71 kDa protein [K03283]
  HSPA1B (396648): heat shock 70 kDa protein 1B [K03283]
  HSPA6 (396906): heat shock 70 kDa protein [K03283]
  CCR5 (414371): C-C chemokine receptor type 5 [K04180]
  MAPK1 (100153927): mitogen-activated protein kinase 1 [K04371; EC 2.7.11.24]
  MAPK3 (445013): mitogen-activated protein kinase 3 [K04371; EC 2.7.11.24]
  CASP8 (595105): caspase-8 [K04398; EC 3.4.22.61]
  CASP9 (100518913): caspase-9 isoform X1 [K04399; EC 3.4.22.62]
  TAB1 (100153785): TGF-beta-activated kinase 1 and MAP3K7-binding protein 1 [K04403]
  TAB2 (100156182): TGF-beta-activated kinase 1 and MAP3K7-binding protein 2 isoform X1 [K04404]
  MAP3K7 (100135663): mitogen-activated protein kinase kinase kinase 7 [K04427; EC 2.7.11.25]
  MAP2K3 (110256149): dual specificity mitogen-activated protein kinase kinase 3 isoform X1 [K04432; EC 2.7.12.2]
  MAP2K6 (100625946): dual specificity mitogen-activated protein kinase kinase 6 isoform X1 [K04433; EC 2.7.12.2]
  MAPK10 (100521736): mitogen-activated protein kinase 10 isoform X3 [K04440; EC 2.7.11.24]
  MAPK9 (396609): mitogen-activated protein kinase 9 isoform X4 [K04440; EC 2.7.11.24]
  MAPK8 (396610): mitogen-activated protein kinase 8 isoform X1 [K04440; EC 2.7.11.24]
  MAPK13 (100155841): mitogen-activated protein kinase 13 isoform X1 [K04441; EC 2.7.11.24]
  MAPK14 (100156630): mitogen-activated protein kinase 14 isoform X1 [K04441; EC 2.7.11.24]
  MAPK11 (110260605): mitogen-activated protein kinase 11 isoform X1 [K04441; EC 2.7.11.24]
  MAPK12 (574062): mitogen-activated protein kinase 12 [K04441; EC 2.7.11.24]
  JAK2 (397201): tyrosine-protein kinase JAK2 [K04447; EC 2.7.10.2]
  AKT1 (100126861): RAC-alpha serine/threonine-protein kinase [K04456; EC 2.7.11.1]
  AKT2 (100127478): RAC-beta serine/threonine-protein kinase [K04456; EC 2.7.11.1]
  AKT3 (100513811): RAC-gamma serine/threonine-protein kinase [K04456; EC 2.7.11.1]
  CHUK (100135662): inhibitor of nuclear factor kappa-B kinase subunit alpha [K04467; EC 2.7.11.10]
  GNAO1 (100516976): guanine nucleotide-binding protein G(o) subunit alpha isoform X1 [K04534]
  BCL2L1 (397536): bcl-2-like protein 1 [K04570]
  GNAI1 (100144419): guanine nucleotide-binding protein G(i) subunit alpha-1 [K04630]
  GNAI3 (100144421): guanine nucleotide-binding protein G(k) subunit alpha [K04630]
  GNAI2 (397523): guanine nucleotide-binding protein G(i) subunit alpha-2 [K04630]
  IFNG (396991): interferon gamma precursor [K04687]
  STAT3 (733648): signal transducer and activator of transcription 3 [K04692]
  SOCS1 (100307052): suppressor of cytokine signaling 1 [K04694]
  XIAP (100037300): E3 ubiquitin-protein ligase XIAP [K04725; EC 2.3.2.27]
  MYD88 (396646): myeloid differentiation primary response protein MyD88 [K04729]
  IRAK1 (396606): LOW QUALITY PROTEIN: interleukin-1 receptor-associated kinase 1 [K04730; EC 2.7.11.1]
  IRAK4 (100127166): interleukin-1 receptor-associated kinase 4 [K04733; EC 2.7.11.1]
  NFKBIA (406188): NF-kappa-B inhibitor alpha [K04734]
  RELA (100135665): transcription factor p65 [K04735]
  IFNGR1 (100152238): interferon gamma receptor 1 precursor [K05132]
  IFNGR2 (100126864): interferon gamma receptor 2 precursor [K05133]
  IL10RA (100525654): interleukin-10 receptor subunit alpha isoform X1 [K05134]
  IL10RB (396657): interleukin-10 receptor subunit beta precursor [K05135]
  LY96 (100125555): lymphocyte antigen 96 [K05400]
  IL12A (397053): interleukin-12 subunit alpha [K05406]
  IL12B (397076): interleukin-12 subunit beta precursor [K05425]
  IL10 (397106): interleukin-10 precursor [K05443]
  LAMC1 (100514785): laminin subunit gamma-1 precursor [K05635]
  LAMB1 (396707): LOW QUALITY PROTEIN: laminin subunit beta-1 [K05636]
  LAMA2 (100154420): LOW QUALITY PROTEIN: laminin subunit alpha-2 [K05637]
  LAMA1 (100625589): LOW QUALITY PROTEIN: laminin subunit alpha-1 [K05637]
  ITGB1 (397019): integrin beta-1 precursor [K05719]
  LAMA3 (100511642): laminin subunit alpha-3 isoform X1 [K06240]
  LAMA5 (110257482): laminin subunit alpha-5 isoform X1 [K06240]
  LAMA4 (100154581): LOW QUALITY PROTEIN: laminin subunit alpha-4 [K06241]
  LAMB2 (101101688): laminin subunit beta-2 [K06243]
  LAMB3 (100736655): LOW QUALITY PROTEIN: laminin subunit beta-3 [K06244]
  LAMB4 (100623759): LOW QUALITY PROTEIN: laminin subunit beta-4 [K06245]
  LAMC2 (100624264): laminin subunit gamma-2 [K06246]
  LAMC3 (100157958): LOW QUALITY PROTEIN: laminin subunit gamma-3 [K06247]
  PDPK1 (100192445): 3-phosphoinositide-dependent protein kinase 1 [K06276; EC 2.7.11.1]
  ITGA6 (100158200): LOW QUALITY PROTEIN: integrin alpha-6 [K06485]
  SLA-DQB1 (100037921): SLA class II histocompatibility antigen, DQ haplotype C beta chain precursor [K06752]
  SLA-DRA (100135040): MHC class II DR-alpha precursor [K06752]
  SLA-DOB1 (100135049): MHC class II, DO beta precursor [K06752]
  SLA-DMB (100135050): MHC class II, DM beta precursor [K06752]
  SLA-DRB1 (100153386): MHC class II histocompatibility antigen SLA-DRB1 precursor [K06752]
  SLA-DQA (100153387): SLA class II histocompatibility antigen, DQ haplotype D alpha chain precursor [K06752]
  SLA-DOA (100157996): SLA class II histocompatibility antigen, DO alpha chain precursor [K06752]
  SLA-DRB5 (106504372): DLA class II histocompatibility antigen, DR-1 beta chain-like precursor [K06752]
  SLA-DMA (445528): SLA-DM alpha chain precursor [K06752]
  IKBKB (100101471): inhibitor of nuclear factor kappa-B kinase subunit beta [K07209; EC 2.7.11.10]
  IKBKG (100127355): NF-kappa-B essential modulator [K07210]
  CYCS (100170131): cytochrome c [K08738]
  100519295: cytochrome c [K08738]
  100522842: cytochrome c [K08738]
  100621347: cytochrome c [K08738]
  PPIF (100152612): peptidyl-prolyl cis-trans isomerase F, mitochondrial isoform X1 [K09565; EC 5.2.1.8]
  TLR2 (396623): toll-like receptor 2 precursor [K10159]
  TLR4 (399541): toll-like receptor 4 isoform 1 precursor [K10160]
  JAK1 (397202): tyrosine-protein kinase JAK1 [K11217; EC 2.7.10.2]
  TYK2 (397363): non-receptor tyrosine-protein kinase TYK2 [K11219; EC 2.7.10.2]
  STAT1 (396655): signal transducer and activator of transcription 1 [K11220]
  LDLR (396801): low-density lipoprotein receptor precursor [K12473]
  NOS2 (396859): nitric oxide synthase, inducible [K13241; EC 1.14.13.39]
  TGFB1 (397078): transforming growth factor beta-1 precursor [K13375]
  TGFB2 (397084): transforming growth factor beta-2 isoform X1 [K13376]
  TGFB3 (397400): transforming growth factor beta-3 precursor [K13377]
  BIRC3 (100622590): LOW QUALITY PROTEIN: baculoviral IAP repeat-containing protein 3 [K16060]
  BIRC2 (100622859): baculoviral IAP repeat-containing protein 2 isoform X1 [K16060]
  BIRC7 (110257375): baculoviral IAP repeat-containing protein 7 isoform X1 [K16061]
  PIK3CG (396979): phosphatidylinositol 4,5-bisphosphate 3-kinase catalytic subunit gamma isoform [K21289; EC 2.7.1.153]
  PIK3R6 (100034246): phosphoinositide 3-kinase regulatory subunit 6 isoform X1 [K21290]
  PIK3R5 (396851): phosphoinositide 3-kinase regulatory subunit 5 [K21290]
